C21-steroid hormone metabolism in Naja naja

Class: Lipid metabolism. Proteins placed by automatic annotation (unreviewed entries).

Member: cholesterol monooxygenase (side-chain-cleaving) (EC 1.14.15.6). Genes: CYP11A1 (A0A8C6XYD5)
  6 reduced [adrenodoxin] + cholesterol + 3 O2 + 6 H(+) = 4-methylpentanal + pregnenolone + 6 oxidized [adrenodoxin] + 4 H2O [RHEA:35739]
